A KEGG organism pathway
Organism: Capnocytophaga sputigena (Prokaryotes > Bacteria > Bacteroidota > Capnocytophaga)
The steps and any description are KEGG's general ones. This genome's genes are matched to them by orthology.
Only part of this genome's gene assignments is listed here.

Reactions:
- Thiamin monophosphate => Thiamin diphosphate. ATP + Thiamin monophosphate <=> ADP + Thiamin diphosphate (R00617, EC 2.7.4.16). Catalysed by thiamine-monophosphate kinase: thiL (CGC55_12195).
- Glycine => Iminoglycine. Glycine + Oxygen <=> Iminoglycine + Hydrogen peroxide (R07463, EC 1.4.3.19). Catalysed by glycine oxidase: CGC55_07100.
- Thiamin monophosphate => Thiamine. Thiamin monophosphate + H2O <=> Thiamine + Orthophosphate (R02135, EC 3.1.3.1, 3.1.3.100). Catalysed by alkaline phosphatase: CGC55_12190; ribosome biogenesis GTPase / thiamine phosphate phosphatase: rsgA (CGC55_09045).
- Thiamin diphosphate => Thiamin monophosphate. Thiamin diphosphate + H2O <=> Thiamin monophosphate + Orthophosphate (R00615, EC 3.6.1.-). Catalysed by ribosome biogenesis GTPase / thiamine phosphate phosphatase: rsgA.
- Thiamin diphosphate => Thiamin triphosphate. Thiamin diphosphate + ADP <=> Thiamin triphosphate + AMP (R11319, EC 2.7.4.3). Catalysed by adenylate kinase: CGC55_08540.
- D-Glyceraldehyde 3-phosphate + Pyruvate => 1-Deoxy-D-xylulose 5-phosphate. Pyruvate + D-Glyceraldehyde 3-phosphate <=> 1-Deoxy-D-xylulose 5-phosphate + CO2 (R05636, EC 2.2.1.7). Catalysed by 1-deoxy-D-xylulose-5-phosphate synthase: CGC55_11380.
- [Enzyme]-cysteine + L-Cysteine => [Enzyme]-S-sulfanylcysteine. [Enzyme]-cysteine + L-Cysteine <=> [Enzyme]-S-sulfanylcysteine + L-Alanine (R07460, EC 2.8.1.7). Catalysed by cysteine desulfurase: CGC55_01330.

This pathway is Thiamine metabolism - Capnocytophaga sputigena.
KEGG pathway cspu00730
Class: Metabolism > Metabolism of cofactors and vitamins
